Prephenate biosynthesis in Sulfurimonas crateris

Class: Metabolic intermediate biosynthesis. Proteins placed by automatic annotation (unreviewed entries).

Sub-pathway: prephenate from chorismate
Step 1 of 1: chorismate mutase (EC 5.4.99.5); prephenate dehydratase (EC 4.2.1.51). Genes: pheA (FCU45_10975, A0A4V5TLW2)
  chorismate = prephenate [RHEA:13897]
  prephenate + H(+) = 3-phenylpyruvate + CO2 + H2O [RHEA:21648]
